# RNA degradation - Candidate division WWE3 bacterium RAAC2_WWE3_1
KEGG pathway wwe03018
Organism: Candidate division WWE3 bacterium RAAC2_WWE3_1 (Prokaryotes > Bacteria > Bacteria incertae sedis > Bacteria candidate phyla)
Derived from the reference map by orthology, which does not show that the pathway is active here.
Class: Genetic Information Processing > Folding, sorting and degradation

## Genes
  P147_WWE3C01G0146: hypothetical protein [K01689; EC 4.2.1.11]
  P147_WWE3C01G0025: hypothetical protein [K00962; EC 2.7.7.8]
  P147_WWE3C01G0261: hypothetical protein [K11927; EC 5.6.2.7]
  P147_WWE3C01G0247: hypothetical protein [K03628]
  P147_WWE3C01G0606: hypothetical protein [K03628]
  P147_WWE3C01G0015: hypothetical protein [K18682; EC 3.1.-.-]
  P147_WWE3C01G0029: hypothetical protein [K12574; EC 3.1.-.-]
  P147_WWE3C01G0687: hypothetical protein [K04043]
  P147_WWE3C01G0807: hypothetical protein [K04077; EC 5.6.1.7]
